A KEGG organism pathway
Organism: Candidatus Gullanella endobia (Prokaryotes > Bacteria > Enterobacteria > Gullanella)
Derived from the reference map by orthology, which does not show that the pathway is active here.

Reaction sequence 1:
Step 1: Pyruvate + Thiamin diphosphate => 2-(alpha-Hydroxyethyl)thiamine diphosphate. Pyruvate + Thiamin diphosphate <=> 2-(alpha-Hydroxyethyl)thiamine diphosphate + CO2 (R00014, EC 1.2.4.1). Catalysed by pyruvate dehydrogenase E1 component: aceE (FVIR_GE00483).
Step 2: 2-(alpha-Hydroxyethyl)thiamine diphosphate + Enzyme N6-(lipoyl)lysine <=> [Dihydrolipoyllysine-residue acetyltransferase] S-acetyldihydrolipoyllysine + Thiamin diphosphate (R03270, EC 1.2.4.1). Catalysed by pyruvate dehydrogenase E1 component: aceE.
Step 3: [Dihydrolipoyllysine-residue acetyltransferase] S-acetyldihydrolipoyllysine <=> Acetyl-CoA + Enzyme N6-(dihydrolipoyl)lysine. Acetyl-CoA + Enzyme N6-(dihydrolipoyl)lysine <=> CoA + [Dihydrolipoyllysine-residue acetyltransferase] S-acetyldihydrolipoyllysine (R02569, EC 2.3.1.12). Catalysed by pyruvate dehydrogenase E2 component (dihydrolipoyllysine-residue acetyltransferase): aceF (FVIR_GE00482).
  Alternative to steps 1-3: Pyruvate => Acetyl-CoA. Pyruvate + CoA + NAD+ <=> Acetyl-CoA + CO2 + NADH + H+ (R00209, EC 1.2.1.104). Catalysed by pyruvate dehydrogenase E1 component: aceE; dihydrolipoyl dehydrogenase: lpdA (FVIR_GE00481); pyruvate dehydrogenase E2 component (dihydrolipoyllysine-residue acetyltransferase): aceF. Alternatively: 2 Reduced ferredoxin + Acetyl-CoA + CO2 + 2 H+ <=> 2 Oxidized ferredoxin + Pyruvate + CoA (R01196, EC 1.2.7.1). Catalysed by pyruvate-ferredoxin/flavodoxin oxidoreductase: nifJ (FVIR_GE00159). Alternatively: Pyruvate + CoA + Oxidized flavodoxin <=> Acetyl-CoA + CO2 + Reduced flavodoxin (R10866, EC 1.2.8.1). Catalysed by pyruvate-ferredoxin/flavodoxin oxidoreductase: nifJ.
Step 4: Enzyme N6-(dihydrolipoyl)lysine <=> Enzyme N6-(lipoyl)lysine. Enzyme N6-(dihydrolipoyl)lysine + NAD+ <=> Enzyme N6-(lipoyl)lysine + NADH + H+ (R07618, EC 1.8.1.4). Catalysed by dihydrolipoyl dehydrogenase: lpdA.

Reaction sequence 2:
Step 1: Acetyl-CoA <=> Acetyl phosphate. Acetyl-CoA + Orthophosphate <=> CoA + Acetyl phosphate (R00230, EC 2.3.1.8). Catalysed by phosphate acetyltransferase: pta (FVIR_GE00186).
Step 2: Acetyl phosphate <=> Acetate. ATP + Acetate <=> ADP + Acetyl phosphate (R00315, EC 2.7.2.1). Catalysed by acetate kinase: ackA (FVIR_GE00185).

Further reactions:
  Phosphoenolpyruvate => Pyruvate. ATP + Pyruvate <=> ADP + Phosphoenolpyruvate (R00200, EC 2.7.1.40). Catalysed by pyruvate kinase: pykF (FVIR_GE00126).
  Acetyl-CoA => Malonyl-CoA. ATP + Acetyl-CoA + HCO3- <=> ADP + Orthophosphate + Malonyl-CoA (R00742, EC 6.4.1.2). Catalysed by acetyl-CoA carboxylase, biotin carboxylase subunit: accC (FVIR_GE00286); acetyl-CoA carboxylase carboxyl transferase subunit alpha: accA (FVIR_GE00072); acetyl-CoA carboxylase carboxyl transferase subunit beta: accD (FVIR_GE00188); acetyl-CoA carboxylase biotin carboxyl carrier protein: accB (FVIR_GE00285).
  Phosphoenolpyruvate => Pyruvate. Nucleoside triphosphate + Pyruvate <=> NDP + Phosphoenolpyruvate (R02320, EC 2.7.1.40). Catalysed by pyruvate kinase: pykF.
  (R)-S-Lactoylglutathione => (R)-Lactate. (R)-S-Lactoylglutathione + H2O <=> Glutathione + (R)-Lactate (R01736, EC 3.1.2.6). Catalysed by hydroxyacylglutathione hydrolase: gloB (FVIR_GE00077).

Name of this pathway: Pyruvate metabolism - Candidatus Gullanella endobia
KEGG pathway ged00620
Class: Metabolism > Carbohydrate metabolism

Modules complete in this genome:
  Phosphate acetyltransferase-acetate kinase pathway, acetyl-CoA => acetate (M00579)
  Pyruvate oxidation, pyruvate => acetyl-CoA (M00307)
